Organism: Pseudomonas brassicae. Proteins placed by automatic annotation (unreviewed entries).

Sub-pathway: isopentenyl diphosphate from 1-deoxy-D-xylulose 5-phosphate
Step 1 of 6: 1-deoxy-D-xylulose-5-phosphate reductoisomerase (EC 1.1.1.267). Genes: dxr (G3436_00250, A0A6B3NH95)
  2-C-methyl-D-erythritol 4-phosphate + NADP(+) = 1-deoxy-D-xylulose 5-phosphate + NADPH + H(+) [RHEA:13717]
Step 2 of 6: 2-C-methyl-D-erythritol 4-phosphate cytidylyltransferase (EC 2.7.7.60). Genes: ispD (G3436_21050, A0A6B3NUS7)
  2-C-methyl-D-erythritol 4-phosphate + CTP + H(+) = 4-CDP-2-C-methyl-D-erythritol + diphosphate [RHEA:13429]
Step 5 of 6: (E)-4-hydroxy-3-methylbut-2-enyl-diphosphate synthase (flavodoxin) (EC 1.17.7.3). Genes: ispG (G3436_23385, A0A6B3NYN1)
  (2E)-4-hydroxy-3-methylbut-2-enyl diphosphate + oxidized [flavodoxin] + H2O + 2 H(+) = 2-C-methyl-D-erythritol 2,4-cyclic diphosphate + reduced [flavodoxin] [RHEA:43604]
Step 6 of 6: 4-hydroxy-3-methylbut-2-enyl diphosphate reductase (EC 1.17.7.4). Genes: ispH (G3436_02540, A0A6B3NI61)
  isopentenyl diphosphate + 2 oxidized [2Fe-2S]-[ferredoxin] + H2O = (2E)-4-hydroxy-3-methylbut-2-enyl diphosphate + 2 reduced [2Fe-2S]-[ferredoxin] + 2 H(+) [RHEA:24488]
  dimethylallyl diphosphate + 2 oxidized [2Fe-2S]-[ferredoxin] + H2O = (2E)-4-hydroxy-3-methylbut-2-enyl diphosphate + 2 reduced [2Fe-2S]-[ferredoxin] + 2 H(+) [RHEA:24825]

Pathway: isopentenyl diphosphate biosynthesis via DXP pathway (isoprenoid biosynthesis) in Pseudomonas brassicae.
